Coenzyme A biosynthesis in Lysinibacter cavernae

Class: Cofactor biosynthesis. Proteins placed by automatic annotation (unreviewed entries).

Sub-pathway: CoA from (R)-pantothenate
Step 1 of 5: pantothenate kinase (EC 2.7.1.33). Genes: coaA (FHX76_002068, A0A7X5TUZ2)
  (R)-pantothenate + ATP = (R)-4'-phosphopantothenate + ADP + H(+) [RHEA:16373]
Step 3 of 5: phosphopantothenoylcysteine decarboxylase (EC 4.1.1.36); phosphopantothenate--cysteine ligase (CTP) (EC 6.3.2.5). Genes: coaBC (FHX76_000783, A0A7X5TSE8)
  N-[(R)-4-phosphopantothenoyl]-L-cysteine + H(+) = (R)-4'-phosphopantetheine + CO2 [RHEA:16793]
  (R)-4'-phosphopantothenate + L-cysteine + CTP = N-[(R)-4-phosphopantothenoyl]-L-cysteine + CMP + diphosphate + H(+) [RHEA:19397]
Step 4 of 5: pantetheine-phosphate adenylyltransferase (EC 2.7.7.3). Genes: coaD (FHX76_000255, A0A7X5TT66)
  (R)-4'-phosphopantetheine + ATP + H(+) = 3'-dephospho-CoA + diphosphate [RHEA:19801]
Step 5 of 5: dephospho-CoA kinase (EC 2.7.1.24). Genes: coaE (FHX76_000710, A0A7X5QZP5)
  3'-dephospho-CoA + ATP = ADP + CoA + H(+) [RHEA:18245]
